Methane metabolism - Methanosalsum zhilinae
KEGG pathway mzh00680
Organism: Methanosalsum zhilinae (Prokaryotes > Archaea > Methanobacteriota > Methanosalsum)
Projected from a reference pathway through KEGG orthologs, so not all of it need apply to this organism.
Class: Metabolism > Energy metabolism

Methane is metabolized principally by methanotrophs and methanogens in the global carbon cycle. Methanotrophs consume methane as the only source of carbon, while methanogens produce methane as a metabolic byproduct. Methylotrophs, which are microorganisms that can obtain energy for growth by oxidizing one-carbon compounds, such as methanol and methane, are situated between methanotrophs and methanogens. Methanogens can obtain energy for growth by converting a limited number of substrates to methane under anaerobic conditions. Three types of methanogenic pathways are known: CO2 to methane, methanol to methane, and acetate to methane. Methanogens use 2-mercaptoethanesulfonate (CoM; coenzyme M) as the terminal methyl carrier in methanogenesis and have four enzymes for CoM biosynthesis. Coenzyme B-Coenzyme M heterodisulfide reductase (Hdr), requiring for the final reaction steps of methanogenic pathway, is divided into two types: cytoplasmic HdrABC in most methanogens and membrane-bound HdrED in Methanosarcina species. In methanotrophs and methyltrophs methane is oxidized to form formaldehyde, which is at the diverging point for further oxidation to CO2 for energy source and assimilation for biosynthesis. There are three pathways that convert formaldehyde to C2 or C3 compounds: serine pathway, ribulose monophosphate pathway, and xylulose monophosphate pathway. The first two pathways are found in prokaryotes and the third is found in yeast. As a special case of methylotrophs, various amines can be used as carbon sources in trimethylamine metabolism.

[Methanogenesis, CO2 => methane (module M00567, complete in this genome)]
1. CO2 => Formylmethanofuran. Formylmethanofuran + 2 Oxidized ferredoxin + H2O <=> Methanofuran + 2 Reduced ferredoxin + CO2 + 2 H+ (R03015, EC 1.2.7.12). Catalysed by formylmethanofuran dehydrogenase subunit A: Mzhil_0204; formylmethanofuran dehydrogenase subunit B: Mzhil_0205, Mzhil_0651; formylmethanofuran dehydrogenase subunit C: Mzhil_0203; formylmethanofuran dehydrogenase subunit D: Mzhil_0206, Mzhil_0650; 4Fe-4S ferredoxin: Mzhil_0655; 4Fe-4S ferredoxin: Mzhil_0434, Mzhil_0652.
2. Formylmethanofuran => 5-Formyl-5,6,7,8-tetrahydromethanopterin. Formylmethanofuran + 5,6,7,8-Tetrahydromethanopterin <=> Methanofuran + 5-Formyl-5,6,7,8-tetrahydromethanopterin (R03390, EC 2.3.1.101). Catalysed by formylmethanofuran--tetrahydromethanopterin N-formyltransferase: Mzhil_2022.
3. 5-Formyl-5,6,7,8-tetrahydromethanopterin <=> 5,10-Methenyltetrahydromethanopterin. 5,10-Methenyltetrahydromethanopterin + H2O <=> 5-Formyl-5,6,7,8-tetrahydromethanopterin + H+ (R03464, EC 3.5.4.27). Catalysed by methenyltetrahydromethanopterin cyclohydrolase: Mzhil_1348.
4. 5,10-Methenyltetrahydromethanopterin => 5,10-Methylenetetrahydromethanopterin. 5,10-Methylenetetrahydromethanopterin + Coenzyme F420 + H+ <=> 5,10-Methenyltetrahydromethanopterin + Reduced coenzyme F420 (R04456, EC 1.5.98.1). Catalysed by methylenetetrahydromethanopterin dehydrogenase: Mzhil_0239.
5. 5,10-Methylenetetrahydromethanopterin => 5-Methyl-5,6,7,8-tetrahydromethanopterin. 5,10-Methylenetetrahydromethanopterin + Reduced coenzyme F420 <=> 5-Methyl-5,6,7,8-tetrahydromethanopterin + Coenzyme F420 (R04464, EC 1.5.98.2). Catalysed by 5,10-methylenetetrahydromethanopterin reductase: Mzhil_0168.
6. 5-Methyl-5,6,7,8-tetrahydromethanopterin + Coenzyme M <=> 2-(Methylthio)ethanesulfonate. 5-Methyl-5,6,7,8-tetrahydromethanopterin + Coenzyme M + 2 Sodium cation(side 1) <=> 5,6,7,8-Tetrahydromethanopterin + 2-(Methylthio)ethanesulfonate + 2 Sodium cation(side 2) (R04347, EC 7.2.1.4). Catalysed by tetrahydromethanopterin S-methyltransferase subunit A: Mzhil_0754, Mzhil_1721; tetrahydromethanopterin S-methyltransferase subunit B: Mzhil_1720; tetrahydromethanopterin S-methyltransferase subunit C: Mzhil_1719; tetrahydromethanopterin S-methyltransferase subunit D: Mzhil_1718; tetrahydromethanopterin S-methyltransferase subunit E: Mzhil_1717; tetrahydromethanopterin S-methyltransferase subunit F: Mzhil_1722; tetrahydromethanopterin S-methyltransferase subunit G: Mzhil_1723; tetrahydromethanopterin S-methyltransferase subunit H: Mzhil_0753, Mzhil_1724.
7. 2-(Methylthio)ethanesulfonate + Coenzyme B => Methane + Coenzyme M 7-mercaptoheptanoylthreonine-phosphate heterodisulfide. Coenzyme B + 2-(Methylthio)ethanesulfonate <=> Coenzyme M 7-mercaptoheptanoylthreonine-phosphate heterodisulfide + Methane (R04541, EC 2.8.4.1). Catalysed by methyl-coenzyme M reductase alpha subunit: Mzhil_0857; methyl-coenzyme M reductase beta subunit: Mzhil_0853; methyl-coenzyme M reductase gamma subunit: Mzhil_0856.
8. Coenzyme M 7-mercaptoheptanoylthreonine-phosphate heterodisulfide => Coenzyme B + Coenzyme M. Coenzyme B + Coenzyme M + 2 Oxidized ferredoxin <=> Coenzyme M 7-mercaptoheptanoylthreonine-phosphate heterodisulfide + 2 Reduced ferredoxin + 2 H+ (R11931, EC 1.8.7.3). Catalysed by heterodisulfide reductase subunit A2: Mzhil_0654; heterodisulfide reductase subunit B2: Mzhil_0328; heterodisulfide reductase subunit C2: Mzhil_0329; heterodisulfide reductase subunit A1: Mzhil_0728; heterodisulfide reductase subunit B1: Mzhil_0726; heterodisulfide reductase subunit C1: Mzhil_0727. Alternatively: Coenzyme M 7-mercaptoheptanoylthreonine-phosphate heterodisulfide + Dihydromethanophenazine <=> Coenzyme B + Coenzyme M + Methanophenazine (R04540, EC 1.8.98.1). Catalysed by heterodisulfide reductase subunit D: Mzhil_0598; heterodisulfide reductase subunit E: Mzhil_0597. Alternatively: Coenzyme B + Coenzyme M + 2 Coenzyme F420 + 2 Reduced ferredoxin + 2 H+ <=> Coenzyme M 7-mercaptoheptanoylthreonine-phosphate heterodisulfide + 2 Reduced coenzyme F420 + 2 Oxidized ferredoxin (R11928, EC 1.8.98.4). Catalysed by heterodisulfide reductase subunit A2: Mzhil_0654; heterodisulfide reductase subunit B2: Mzhil_0328; heterodisulfide reductase subunit C2: Mzhil_0329. Alternatively: Coenzyme B + Coenzyme M + 2 Reduced ferredoxin + 2 H+ <=> Coenzyme M 7-mercaptoheptanoylthreonine-phosphate heterodisulfide + 2 Oxidized ferredoxin + 2 Hydrogen (R11943, EC 1.8.98.5). Catalysed by heterodisulfide reductase subunit A2: Mzhil_0654; heterodisulfide reductase subunit B2: Mzhil_0328; heterodisulfide reductase subunit C2: Mzhil_0329. Alternatively: Coenzyme B + Coenzyme M + 2 Reduced ferredoxin + 2 CO2 + 2 H+ <=> Coenzyme M 7-mercaptoheptanoylthreonine-phosphate heterodisulfide + 2 Oxidized ferredoxin + 2 Formate (R11944, EC 1.8.98.6). Catalysed by heterodisulfide reductase subunit A2: Mzhil_0654; heterodisulfide reductase subunit B2: Mzhil_0328; heterodisulfide reductase subunit C2: Mzhil_0329.

[Methanogenesis, acetate => methane (module M00357, complete in this genome)]
1. Acetate <=> Acetyl phosphate. Reaction R00315. No gene is listed for this step.
2. Acetyl phosphate <=> Acetyl-CoA. Reaction R00230. No gene is listed for this step.
Alternative to steps 1-2: Acetate <=> Acetyl-CoA. ATP + Acetate + CoA <=> AMP + Diphosphate + Acetyl-CoA (R00235, EC 6.2.1.1). Catalysed by acetyl-CoA synthetase: Mzhil_0901, Mzhil_1234.
3. Acetyl-CoA => 5-Methyl-5,6,7,8-tetrahydromethanopterin. Acetyl-CoA + 5,6,7,8-Tetrahydromethanopterin <=> CoA + 5-Methyl-5,6,7,8-tetrahydromethanopterin + CO (R09096). Catalysed by acetyl-CoA decarbonylase/synthase, CODH/ACS complex subunit beta: Mzhil_1135; acetyl-CoA decarbonylase/synthase, CODH/ACS complex subunit delta: Mzhil_1133; acetyl-CoA decarbonylase/synthase, CODH/ACS complex subunit gamma: Mzhil_1132.
4. 5-Methyl-5,6,7,8-tetrahydromethanopterin + Coenzyme M <=> 2-(Methylthio)ethanesulfonate. Reaction R04347 (Mzhil_0754, Mzhil_1721, Mzhil_1720, Mzhil_1719, Mzhil_1718, Mzhil_1717, Mzhil_1722, Mzhil_1723, Mzhil_0753, Mzhil_1724), as in step 6 of module M00567.
5. 2-(Methylthio)ethanesulfonate + Coenzyme B => Methane + Coenzyme M 7-mercaptoheptanoylthreonine-phosphate heterodisulfide. Reaction R04541 (Mzhil_0857, Mzhil_0853, Mzhil_0856), as in step 7 of module M00567.
6. Coenzyme M 7-mercaptoheptanoylthreonine-phosphate heterodisulfide => Coenzyme B + Coenzyme M. Reaction R11931 (Mzhil_0654, Mzhil_0328, Mzhil_0329, Mzhil_0728, Mzhil_0726, Mzhil_0727), as in step 8 of module M00567. Alternatively: Reaction R04540 (Mzhil_0598, Mzhil_0597), as in step 8 of module M00567. Alternatively: Reaction R11928 (Mzhil_0654, Mzhil_0328, Mzhil_0329), as in step 8 of module M00567. Alternatively: Reaction R11943 (Mzhil_0654, Mzhil_0328, Mzhil_0329), as in step 8 of module M00567. Alternatively: Reaction R11944 (Mzhil_0654, Mzhil_0328, Mzhil_0329), as in step 8 of module M00567.

[Methanogenesis, methylamine/dimethylamine/trimethylamine => methane (module M00563, complete in this genome)]
1. Methylamine => 2-(Methylthio)ethanesulfonate. Methylamine + Coenzyme M <=> Ammonia + 2-(Methylthio)ethanesulfonate (R09998, EC 2.1.1.247, 2.1.1.248). Catalysed by [methyl-Co(III) methylamine-specific corrinoid protein]:coenzyme M methyltransferase: Mzhil_1020; methylamine---corrinoid protein Co-methyltransferase: Mzhil_0326, Mzhil_0630, Mzhil_1522, Mzhil_1525; monomethylamine corrinoid protein: Mzhil_0629, Mzhil_1523, Mzhil_1526.
2. New starting compound: Dimethylamine => 2-(Methylthio)ethanesulfonate. Dimethylamine + Coenzyme M <=> 2-(Methylthio)ethanesulfonate + Methylamine (R09999, EC 2.1.1.247, 2.1.1.249). Catalysed by [methyl-Co(III) methylamine-specific corrinoid protein]:coenzyme M methyltransferase: Mzhil_1020; dimethylamine---corrinoid protein Co-methyltransferase: Mzhil_0605; dimethylamine corrinoid protein: Mzhil_0604.
3. New starting compound: Trimethylamine => 2-(Methylthio)ethanesulfonate. Trimethylamine + Coenzyme M <=> 2-(Methylthio)ethanesulfonate + Dimethylamine (R09124, EC 2.1.1.247, 2.1.1.250). Catalysed by [methyl-Co(III) methylamine-specific corrinoid protein]:coenzyme M methyltransferase: Mzhil_1020; trimethylamine---corrinoid protein Co-methyltransferase: Mzhil_0459, Mzhil_0460; trimethylamine corrinoid protein: Mzhil_0461.
4. 2-(Methylthio)ethanesulfonate + Coenzyme B => Methane + Coenzyme M 7-mercaptoheptanoylthreonine-phosphate heterodisulfide. Reaction R04541 (Mzhil_0857, Mzhil_0853, Mzhil_0856), as in step 7 of module M00567.
5. Coenzyme M 7-mercaptoheptanoylthreonine-phosphate heterodisulfide => Coenzyme B. Reaction R11931 (Mzhil_0654, Mzhil_0328, Mzhil_0329, Mzhil_0728, Mzhil_0726, Mzhil_0727), as in step 8 of module M00567. Alternatively: Reaction R04540 (Mzhil_0598, Mzhil_0597), as in step 8 of module M00567. Alternatively: Reaction R11928 (Mzhil_0654, Mzhil_0328, Mzhil_0329), as in step 8 of module M00567. Alternatively: Reaction R11943 (Mzhil_0654, Mzhil_0328, Mzhil_0329), as in step 8 of module M00567. Alternatively: Reaction R11944 (Mzhil_0654, Mzhil_0328, Mzhil_0329), as in step 8 of module M00567.

[2-Oxocarboxylic acid chain extension, 2-oxoglutarate => 2-oxoadipate => 2-oxopimelate => 2-oxosuberate (module M00608, complete in this genome)]
1. 2-Oxoglutarate + Acetyl-CoA => (R)-2-Hydroxybutane-1,2,4-tricarboxylate. Acetyl-CoA + H2O + 2-Oxoglutarate <=> (R)-2-Hydroxybutane-1,2,4-tricarboxylate + CoA (R00271, EC 2.3.3.14). Catalysed by methanogen homocitrate synthase: Mzhil_1141.
2. (R)-2-Hydroxybutane-1,2,4-tricarboxylate => (Z)-But-1-ene-1,2,4-tricarboxylate. (R)-2-Hydroxybutane-1,2,4-tricarboxylate <=> (Z)-But-1-ene-1,2,4-tricarboxylate + H2O (R03444, EC 4.2.1.114). Catalysed by methanogen homoaconitase large subunit: Mzhil_0725; methanogen homoaconitase small subunit: Mzhil_1660.
3. (Z)-But-1-ene-1,2,4-tricarboxylate => Homoisocitrate. Homoisocitrate <=> (Z)-But-1-ene-1,2,4-tricarboxylate + H2O (R04371, EC 4.2.1.114). Catalysed by methanogen homoaconitase large subunit: Mzhil_0725; methanogen homoaconitase small subunit: Mzhil_1660.
Alternative to steps 2-3: (R)-2-Hydroxybutane-1,2,4-tricarboxylate <=> Homoisocitrate (R09720, EC 4.2.1.114). Catalysed by methanogen homoaconitase large subunit: Mzhil_0725; methanogen homoaconitase small subunit: Mzhil_1660.
4. Homoisocitrate => 2-Oxoadipate. Homoisocitrate + NAD+ <=> 2-Oxoadipate + CO2 + NADH + H+ (R01934, EC 1.1.1.87). Catalysed by methanogen homoisocitrate dehydrogenase: Mzhil_1662.
5. 2-Oxoadipate + Acetyl-CoA => (R)-(Homo)2-citrate. 2-Oxoadipate + Acetyl-CoA + H2O <=> (R)-(Homo)2-citrate + CoA (R08331, EC 2.3.3.-). Catalysed by methanogen homocitrate synthase: Mzhil_1141.
6. (R)-(Homo)2-citrate => cis-(Homo)2-aconitate. (R)-(Homo)2-citrate <=> cis-(Homo)2-aconitate + H2O (R10392, EC 4.2.1.114). Catalysed by methanogen homoaconitase large subunit: Mzhil_0725; methanogen homoaconitase small subunit: Mzhil_1660.
7. cis-(Homo)2-aconitate => (-)-threo-Iso(homo)2-citrate. cis-(Homo)2-aconitate + H2O <=> (-)-threo-Iso(homo)2-citrate (R10393, EC 4.2.1.114). Catalysed by methanogen homoaconitase large subunit: Mzhil_0725; methanogen homoaconitase small subunit: Mzhil_1660.
Alternative to steps 6-7: (R)-(Homo)2-citrate <=> (-)-threo-Iso(homo)2-citrate (R10391, EC 4.2.1.114). Catalysed by methanogen homoaconitase large subunit: Mzhil_0725; methanogen homoaconitase small subunit: Mzhil_1660.
8. (-)-threo-Iso(homo)2-citrate => 2-Oxopimelate. (-)-threo-Iso(homo)2-citrate + NAD+ <=> 2-Oxopimelate + CO2 + NADH + H+ (R08214, EC 1.1.1.-). Catalysed by methanogen homoisocitrate dehydrogenase: Mzhil_1662.
9. 2-Oxopimelate + Acetyl-CoA => (R)-(Homo)3-citrate. 2-Oxopimelate + Acetyl-CoA + H2O <=> (R)-(Homo)3-citrate + CoA (R08332, EC 2.3.3.-). Catalysed by methanogen homocitrate synthase: Mzhil_1141.
10. (R)-(Homo)3-citrate => cis-(Homo)3-aconitate. (R)-(Homo)3-citrate <=> cis-(Homo)3-aconitate + H2O (R10395, EC 4.2.1.114). Catalysed by methanogen homoaconitase large subunit: Mzhil_0725; methanogen homoaconitase small subunit: Mzhil_1660.
11. cis-(Homo)3-aconitate => (-)-threo-Iso(homo)3-citrate. cis-(Homo)3-aconitate + H2O <=> (-)-threo-Iso(homo)3-citrate (R10396, EC 4.2.1.114). Catalysed by methanogen homoaconitase large subunit: Mzhil_0725; methanogen homoaconitase small subunit: Mzhil_1660.
Alternative to steps 10-11: (R)-(Homo)3-citrate <=> (-)-threo-Iso(homo)3-citrate (R10394, EC 4.2.1.114). Catalysed by methanogen homoaconitase large subunit: Mzhil_0725; methanogen homoaconitase small subunit: Mzhil_1660.
12. (-)-threo-Iso(homo)3-citrate => 2-Oxosuberate. (-)-threo-Iso(homo)3-citrate + NAD+ <=> 2-Oxosuberate + CO2 + NADH + H+ (R08215, EC 1.1.1.-). Catalysed by methanogen homoisocitrate dehydrogenase: Mzhil_1662.

[F420 biosynthesis, archaea (module M00378, complete in this genome)]
1. 5-Amino-6-(1-D-ribitylamino)uracil => 5-Amino-5-(4-hydroxybenzyl)-6-(D-ribitylimino)-5,6-dihydrouracil. 5-Amino-6-(1-D-ribitylamino)uracil + L-Tyrosine + S-Adenosyl-L-methionine <=> 5-Amino-5-(4-hydroxybenzyl)-6-(D-ribitylimino)-5,6-dihydrouracil + Iminoglycine + L-Methionine + 5'-Deoxyadenosine (R12161, EC 2.5.1.147). Catalysed by 5-amino-6-(D-ribitylamino)uracil---L-tyrosine 4-hydroxyphenyl transferase: Mzhil_1605.
2. 5-Amino-5-(4-hydroxybenzyl)-6-(D-ribitylimino)-5,6-dihydrouracil => 7,8-Didemethyl-8-hydroxy-5-deazariboflavin. 5-Amino-5-(4-hydroxybenzyl)-6-(D-ribitylimino)-5,6-dihydrouracil + S-Adenosyl-L-methionine <=> 7,8-Didemethyl-8-hydroxy-5-deazariboflavin + Ammonia + L-Methionine + 5'-Deoxyadenosine (R12162, EC 4.3.1.32). Catalysed by 7,8-didemethyl-8-hydroxy-5-deazariboflavin synthase: Mzhil_1604.
3. New starting compound: (2S)-2-Phospholactate => (2S)-Lactyl-2-diphospho-5'-guanosine. (2S)-2-Phospholactate + GTP <=> (2S)-Lactyl-2-diphospho-5'-guanosine + Diphosphate (R09397, EC 2.7.7.68). Catalysed by 2-phospho-L-lactate/phosphoenolpyruvate guanylyltransferase: Mzhil_1606.
4. (2S)-Lactyl-2-diphospho-5'-guanosine + 7,8-Didemethyl-8-hydroxy-5-deazariboflavin => Coenzyme F420-0. 7,8-Didemethyl-8-hydroxy-5-deazariboflavin + (2S)-Lactyl-2-diphospho-5'-guanosine <=> Coenzyme F420-0 + GMP (R09398, EC 2.7.8.28). Catalysed by LPPG:FO 2-phospho-L-lactate transferase: Mzhil_1840.
5. Coenzyme F420-0 => Coenzyme F420-1. Coenzyme F420-0 + GTP + L-Glutamate <=> Coenzyme F420-1 + GDP + Orthophosphate (R09399, EC 6.3.2.31). Catalysed by coenzyme F420-0:L-glutamate ligase / coenzyme F420-1:gamma-L-glutamate ligase: Mzhil_1733.
6. Coenzyme F420-1 => Coenzyme F420. Coenzyme F420-1 + GTP + L-Glutamate <=> Coenzyme F420 + GDP + Orthophosphate (R09400, EC 6.3.2.34). Catalysed by coenzyme F420-0:L-glutamate ligase / coenzyme F420-1:gamma-L-glutamate ligase: Mzhil_1733.

[Acetyl-CoA pathway, CO2 => acetyl-CoA (module M00422, complete in this genome)]
1. CO2 <=> CO. CO + H2O + 2 Oxidized ferredoxin <=> CO2 + 2 Reduced ferredoxin + 2 H+ (R07157, EC 1.2.7.4). Catalysed by anaerobic carbon-monoxide dehydrogenase, CODH/ACS complex subunit alpha: Mzhil_1137; anaerobic carbon-monoxide dehydrogenase, CODH/ACS complex subunit epsilon: Mzhil_1136.
2. CO => Acetyl-CoA. Reaction R09096 (Mzhil_1135, Mzhil_1133, Mzhil_1132), as in step 3 of module M00357. Alternatively: Acetyl-CoA + Tetrahydrosarcinapterin <=> CoA + 5-Methyl-H4SPT + CO (R10219). Catalysed by acetyl-CoA decarbonylase/synthase, CODH/ACS complex subunit beta: Mzhil_1135; acetyl-CoA decarbonylase/synthase, CODH/ACS complex subunit delta: Mzhil_1133; acetyl-CoA decarbonylase/synthase, CODH/ACS complex subunit gamma: Mzhil_1132.

[Formaldehyde assimilation, serine pathway (module M00346, partly present)]
1. Glycine => L-Serine. 5,10-Methylenetetrahydrofolate + Glycine + H2O <=> Tetrahydrofolate + L-Serine (R00945, EC 2.1.2.1). Catalysed by glycine hydroxymethyltransferase: Mzhil_0061.
2. L-Serine => Hydroxypyruvate. Reaction R00588. No gene is listed for this step.
3. Hydroxypyruvate => D-Glycerate. Reaction R01388. No gene is listed for this step.
4. D-Glycerate => 2-Phospho-D-glycerate. D-Glycerate + ATP <=> 2-Phospho-D-glycerate + ADP (R08572, EC 2.7.1.165). Catalysed by glycerate 2-kinase: Mzhil_0008.
5. 2-Phospho-D-glycerate <=> Phosphoenolpyruvate. 2-Phospho-D-glycerate <=> Phosphoenolpyruvate + H2O (R00658, EC 4.2.1.11). Catalysed by enolase 1/2/3: Mzhil_0400.
6. Phosphoenolpyruvate => Oxaloacetate. Orthophosphate + Oxaloacetate <=> H2O + Phosphoenolpyruvate + CO2 (R00345, EC 4.1.1.31). Catalysed by phosphoenolpyruvate carboxylase: Mzhil_0941.
7. Oxaloacetate => (S)-Malate. (S)-Malate + NAD+ <=> Oxaloacetate + NADH + H+ (R00342, EC 1.1.1.37). Catalysed by malate dehydrogenase: Mzhil_1752.
8. (S)-Malate => L-Malyl-CoA. Reaction R01256. No gene is listed for this step.
9. L-Malyl-CoA => Glyoxylate. Reaction R00473. No gene is listed for this step.
10. Glyoxylate => Glycine. Reaction R00588. No gene is listed for this step.

[Methanofuran biosynthesis (module M00935, partly present)]
1. D-Glyceraldehyde 3-phosphate => (5-Formylfuran-3-yl)methyl phosphate. (5-Formylfuran-3-yl)methyl phosphate + Orthophosphate + 2 H2O <=> 2 D-Glyceraldehyde 3-phosphate (R10935, EC 4.2.3.153). Catalysed by (5-formylfuran-3-yl)methyl phosphate synthase: Mzhil_0382.
2. (5-Formylfuran-3-yl)methyl phosphate => [5-(Aminomethyl)furan-3-yl]methyl phosphate. Reaction R11038. No gene is listed for this step.
3. [5-(Aminomethyl)furan-3-yl]methyl phosphate => [5-(Aminomethyl)furan-3-yl]methyl diphosphate. [5-(Aminomethyl)furan-3-yl]methyl phosphate + ATP <=> [5-(Aminomethyl)furan-3-yl]methyl diphosphate + ADP (R11039, EC 2.7.4.31). Catalysed by 5-(aminomethyl)-3-furanmethanol phosphate kinase: Mzhil_1621.
4. New starting compound: L-Tyrosine => Tyramine. L-Tyrosine <=> Tyramine + CO2 (R00736, EC 4.1.1.25). Catalysed by tyrosine decarboxylase / aspartate 1-decarboxylase: Mzhil_2025.
5. Tyramine => gamma-Glutamyltyramine. ATP + Tyramine + L-Glutamate <=> ADP + Orthophosphate + gamma-Glutamyltyramine (R10902, EC 6.3.4.24). Catalysed by tyramine---L-glutamate ligase: Mzhil_1619.
6. [5-(Aminomethyl)furan-3-yl]methyl diphosphate + gamma-Glutamyltyramine => (4-{4-[2-(gamma-L-Glutamylamino)ethyl]phenoxymethyl}furan-2-yl)methanamine. [5-(Aminomethyl)furan-3-yl]methyl diphosphate + gamma-Glutamyltyramine <=> (4-{4-[2-(gamma-L-Glutamylamino)ethyl]phenoxymethyl}furan-2-yl)methanamine + Diphosphate (R11040, EC 2.5.1.131). Catalysed by (4-(4-[2-(gamma-L-glutamylamino)ethyl]phenoxymethyl)furan-2-yl)methanamine synthase: Mzhil_1620.

[Formaldehyde assimilation, ribulose monophosphate pathway (module M00345, partly present)]
1. D-Ribulose 5-phosphate + Formaldehyde <=> D-arabino-Hex-3-ulose 6-phosphate (R05338, EC 4.1.2.43). Catalysed by bifunctional enzyme Fae/Hps: Mzhil_0262; 3-hexulose-6-phosphate synthase / 6-phospho-3-hexuloisomerase: Mzhil_0311.
2. D-arabino-Hex-3-ulose 6-phosphate <=> D-Fructose 6-phosphate (R05339, EC 5.3.1.27). Catalysed by 6-phospho-3-hexuloisomerase: Mzhil_1920; 3-hexulose-6-phosphate synthase / 6-phospho-3-hexuloisomerase: Mzhil_0311.
3. D-Fructose 6-phosphate => D-Fructose 1,6-bisphosphate. Reaction R00756. No gene is listed for this step.
4. D-Fructose 1,6-bisphosphate <=> D-Glyceraldehyde 3-phosphate. D-Fructose 1,6-bisphosphate <=> Glycerone phosphate + D-Glyceraldehyde 3-phosphate (R01068, EC 4.1.2.13). Catalysed by fructose-bisphosphate aldolase, class II: Mzhil_1866; fructose-bisphosphate aldolase / 2-amino-3,7-dideoxy-D-threo-hept-6-ulosonate synthase: Mzhil_0254, Mzhil_0268.

[Serine biosynthesis, glycerate-3P => serine (module M00020, partly present)]
1. 3-Phospho-D-glycerate => 3-Phosphonooxypyruvate. 3-Phospho-D-glycerate + NAD+ <=> 3-Phosphonooxypyruvate + NADH + H+ (R01513, EC 1.1.1.95). Catalysed by D-3-phosphoglycerate dehydrogenase / 2-oxoglutarate reductase: Mzhil_1019.
2. 3-Phosphonooxypyruvate => O-Phospho-L-serine. Reaction R04173. No gene is listed for this step.
3. O-Phospho-L-serine => L-Serine. O-Phospho-L-serine + H2O <=> L-Serine + Orthophosphate (R00582, EC 3.1.3.3). Catalysed by phosphoserine phosphatase: Mzhil_0238.

[Further reactions]
(2R)-3-Sulfolactate => 3-Sulfopyruvate. (2R)-3-Sulfolactate + NAD+ <=> 3-Sulfopyruvate + NADH + H+ (R07136, EC 1.1.1.37). Catalysed by malate dehydrogenase: Mzhil_1752.
3-Sulfopyruvate => Sulfoacetaldehyde. 3-Sulfopyruvate <=> Sulfoacetaldehyde + CO2 (R05774, EC 4.1.1.79). Catalysed by sulfopyruvate decarboxylase: Mzhil_0779.
Sulfoacetaldehyde => Coenzyme M. [Protein]-S-sulfanyl-L-cysteine + Sulfoacetaldehyde + 4 Reduced ferredoxin + 4 H+ <=> [Protein]-L-cysteine + Coenzyme M + 4 Oxidized ferredoxin (R09153, EC 2.8.1.17). Catalysed by sulfoacetaldehyde sulfurtransferase: Mzhil_0784.
D-Fructose 1,6-bisphosphate => D-Fructose 6-phosphate. D-Fructose 1,6-bisphosphate + H2O <=> D-Fructose 6-phosphate + Orthophosphate (R00762, EC 3.1.3.11). Catalysed by fructose-1,6-bisphosphatase II: Mzhil_0841.
Methanol => 2-(Methylthio)ethanesulfonate. Methanol + Coenzyme M <=> 2-(Methylthio)ethanesulfonate + H2O (R09098, EC 2.1.1.246, 2.1.1.90). Catalysed by methanol---5-hydroxybenzimidazolylcobamide Co-methyltransferase: Mzhil_1950, Mzhil_1952; [methyl-Co(III) methanol/glycine betaine-specific corrinoid protein]:coenzyme M methyltransferase: Mzhil_0011, Mzhil_0619, Mzhil_1798, Mzhil_1957; methanol corrinoid protein: Mzhil_1951, Mzhil_1953.
L-Serine => 5,10-Methylenetetrahydromethanopterin. L-Serine + 5,6,7,8-Tetrahydromethanopterin <=> 5,10-Methylenetetrahydromethanopterin + Glycine + H2O (R09099, EC 2.1.2.1). Catalysed by glycine hydroxymethyltransferase: Mzhil_0061.
2-Phospho-D-glycerate <=> 3-Phospho-D-glycerate (R01518, EC 5.4.2.12). Catalysed by 2,3-bisphosphoglycerate-independent phosphoglycerate mutase: Mzhil_1148, Mzhil_1877; 2,3-bisphosphoglycerate-independent phosphoglycerate mutase: Mzhil_1731.
Phosphoenolpyruvate => Enolpyruvoyl-2-diphospho-5'-guanosine. Phosphoenolpyruvate + GTP <=> Enolpyruvoyl-2-diphospho-5'-guanosine + Diphosphate (R12646, EC 2.7.7.105). Catalysed by 2-phospho-L-lactate/phosphoenolpyruvate guanylyltransferase: Mzhil_1606.
Enolpyruvoyl-2-diphospho-5'-guanosine + 7,8-Didemethyl-8-hydroxy-5-deazariboflavin => Dehydro coenzyme F420-0. Enolpyruvoyl-2-diphospho-5'-guanosine + 7,8-Didemethyl-8-hydroxy-5-deazariboflavin <=> GMP + Dehydro coenzyme F420-0 (R12648, EC 2.7.8.28). Catalysed by LPPG:FO 2-phospho-L-lactate transferase: Mzhil_1840.
Formylmethanofuran => Formate. Formylmethanofuran + H2O <=> Formate + Methanofuran (R08060, EC 1.2.7.12). Catalysed by formylmethanofuran dehydrogenase subunit A: Mzhil_0204; formylmethanofuran dehydrogenase subunit B: Mzhil_0205, Mzhil_0651; formylmethanofuran dehydrogenase subunit C: Mzhil_0203; formylmethanofuran dehydrogenase subunit D: Mzhil_0206, Mzhil_0650; 4Fe-4S ferredoxin: Mzhil_0655; 4Fe-4S ferredoxin: Mzhil_0434, Mzhil_0652.
Links Coenzyme M + 5-Methyl-H4SPT and 2-(Methylthio)ethanesulfonate + Tetrahydrosarcinapterin. 5-Methyl-H4SPT + Coenzyme M + 2 Sodium cation(side 1) <=> Tetrahydrosarcinapterin + 2-(Methylthio)ethanesulfonate + 2 Sodium cation(side 2) (R12291, EC 7.2.1.4). Catalysed by tetrahydromethanopterin S-methyltransferase subunit A: Mzhil_0754, Mzhil_1721; tetrahydromethanopterin S-methyltransferase subunit B: Mzhil_1720; tetrahydromethanopterin S-methyltransferase subunit C: Mzhil_1719; tetrahydromethanopterin S-methyltransferase subunit D: Mzhil_1718; tetrahydromethanopterin S-methyltransferase subunit E: Mzhil_1717; tetrahydromethanopterin S-methyltransferase subunit F: Mzhil_1722; tetrahydromethanopterin S-methyltransferase subunit G: Mzhil_1723; tetrahydromethanopterin S-methyltransferase subunit H: Mzhil_0753, Mzhil_1724.
Acetyl-CoA => Pyruvate. 2 Reduced ferredoxin + Acetyl-CoA + CO2 + 2 H+ <=> 2 Oxidized ferredoxin + Pyruvate + CoA (R01196, EC 1.2.7.1). Catalysed by pyruvate ferredoxin oxidoreductase alpha subunit: Mzhil_2015; pyruvate ferredoxin oxidoreductase beta subunit: Mzhil_2016; pyruvate ferredoxin oxidoreductase delta subunit: Mzhil_2014; pyruvate ferredoxin oxidoreductase gamma subunit: Mzhil_2013.
Pyruvate => Phosphoenolpyruvate. ATP + Pyruvate + H2O <=> AMP + Phosphoenolpyruvate + Orthophosphate (R00199, EC 2.7.9.2). Catalysed by pyruvate, water dikinase: Mzhil_0351, Mzhil_0990.
Coenzyme F420 => Reduced coenzyme F420. Coenzyme F420 + Hydrogen <=> Reduced coenzyme F420 (R03025, EC 1.12.98.1). Catalysed by coenzyme F420 hydrogenase subunit beta: Mzhil_0337.
Coenzyme F420 => Coenzyme F420-3. ATP + Coenzyme F420 + L-Glutamate <=> ADP + Coenzyme F420-3 + Orthophosphate (R09401, EC 6.3.2.32). Catalysed by gamma-F420-2:alpha-L-glutamate ligase: Mzhil_0669.
5,6,7,8-Tetrahydromethanopterin + Formaldehyde => 5,10-Methylenetetrahydromethanopterin. 5,6,7,8-Tetrahydromethanopterin + Formaldehyde <=> 5,10-Methylenetetrahydromethanopterin + H2O (R08058, EC 4.2.1.147). Catalysed by bifunctional enzyme Fae/Hps: Mzhil_0262.
D-Fructose 6-phosphate => D-Fructose 1,6-bisphosphate. ADP + D-Fructose 6-phosphate <=> AMP + D-Fructose 1,6-bisphosphate (R05805, EC 2.7.1.146). Catalysed by ADP-dependent phosphofructokinase/glucokinase: Mzhil_0819, Mzhil_0820.

[Other genes on the map]
Mzhil_0368: ABC transporter related protein [K00400]
Mzhil_0854: methyl-coenzyme M reductase operon protein D [K03422]
Mzhil_0855: methyl-coenzyme M reductase I operon protein C [K03421]
Mzhil_1890: methyl coenzyme M reductase system, component A2 [K00400]

[Compounds on the reference map, across all species]
CO2; Pyruvate; Acetyl-CoA; Acetate; Oxaloacetate; Glycine; Glyoxylate; Formate; L-Serine; Formaldehyde; Phosphoenolpyruvate; L-Tyrosine; D-Fructose 6-phosphate; Tetrahydrofolate; Glycerone phosphate; D-Glyceraldehyde 3-phosphate; Methanol; 5,10-Methylenetetrahydrofolate; (S)-Malate; Hydroxypyruvate; Glycerone; 3-Phospho-D-glycerate; D-Ribulose 5-phosphate; Methylamine; Acetyl phosphate; D-Xylulose 5-phosphate; CO; D-Glycerate; 2-Oxoadipate; D-Fructose 1,6-bisphosphate; Tyramine; Dimethylamine; Trimethylamine; Sulfoacetaldehyde; 2-Phospho-D-glycerate; Methanofuran; Coenzyme F420; Formylmethanofuran; O-Phospho-L-serine; S-Formylglutathione; N-Methyl-L-glutamate; Reduced coenzyme F420; Trimethylamine N-oxide; 5,6,7,8-Tetrahydromethanopterin; 5-Formyl-5,6,7,8-tetrahydromethanopterin; Methane; 3-Phosphonooxypyruvate; Coenzyme M; 2-(Methylthio)ethanesulfonate; 5,10-Methenyltetrahydromethanopterin; L-Malyl-CoA; 5,10-Methylenetetrahydromethanopterin; 5-Methyl-5,6,7,8-tetrahydromethanopterin; Coenzyme B; 5-Amino-6-(1-D-ribitylamino)uracil; Coenzyme M 7-mercaptoheptanoylthreonine-phosphate heterodisulfide; 3-Sulfopyruvate; D-arabino-Hex-3-ulose 6-phosphate; (2R)-O-Phospho-3-sulfolactate; (2R)-3-Sulfolactate; S-(Hydroxymethyl)glutathione; (R)-(Homo)2-citrate; 2-Oxopimelate; 2-Oxosuberate; 7-Oxoheptanoic acid; 7-Mercaptoheptanoic acid; 7-Mercaptoheptanoylthreonine; (-)-threo-Iso(homo)2-citrate; (R)-(Homo)3-citrate; (-)-threo-Iso(homo)3-citrate; 5-Methyl-H4SPT; Tetrahydrosarcinapterin; Coenzyme F420-3; Coenzyme F420-1; Coenzyme F420-0; 7,8-Didemethyl-8-hydroxy-5-deazariboflavin; (2S)-Lactyl-2-diphospho-5'-guanosine; (2S)-2-Phospholactate; cis-(Homo)2-aconitate; cis-(Homo)3-aconitate; gamma-Glutamyltyramine; (5-Formylfuran-3-yl)methyl phosphate; [5-(Aminomethyl)furan-3-yl]methyl phosphate; [5-(Aminomethyl)furan-3-yl]methyl diphosphate; (4-{4-[2-(gamma-L-Glutamylamino)ethyl]phenoxymethyl}furan-2-yl)methanamine; 5-Amino-5-(4-hydroxybenzyl)-6-(D-ribitylimino)-5,6-dihydrouracil; Dehydro coenzyme F420-0; Enolpyruvoyl-2-diphospho-5'-guanosine

[Modules complete in this genome]
Methanogenesis, methanol => methane (M00356)
Methanogenesis, acetate => methane (M00357)
F420 biosynthesis, archaea (M00378)
Acetyl-CoA pathway, CO2 => acetyl-CoA (M00422)
Methanogenesis, methylamine/dimethylamine/trimethylamine => methane (M00563)
2-Oxocarboxylic acid chain extension, 2-oxoglutarate => 2-oxoadipate => 2-oxopimelate => 2-oxosuberate (M00608)
Methanogenesis, CO2 => methane (M00567)

[Related pathways]
Glycolysis / Gluconeogenesis; Pentose phosphate pathway; Glycine, serine and threonine metabolism; Lysine biosynthesis; Glyoxylate and dicarboxylate metabolism; Other carbon fixation pathways; Riboflavin metabolism; Folate biosynthesis; Nitrogen metabolism; Sulfur metabolism
